Pathway: Glutathione metabolism - Yersinia mollaretii
KEGG pathway ymo00480
Organism: Yersinia mollaretii (Prokaryotes > Bacteria > Enterobacteria > Yersinia)
The steps and any description are KEGG's general ones. This genome's genes are matched to them by orthology.
Class: Metabolism > Metabolism of other amino acids

## Glutathione biosynthesis, glutamate => glutathione (module M00118, complete in this genome)
(1) L-Glutamate => gamma-L-Glutamyl-L-cysteine. ATP + L-Glutamate + L-Cysteine <=> ADP + Orthophosphate + gamma-L-Glutamyl-L-cysteine (R00894, EC 6.3.2.2). Catalysed by glutamate---cysteine ligase: gshA (HRD69_10015).
(2) gamma-L-Glutamyl-L-cysteine => Glutathione. ATP + gamma-L-Glutamyl-L-cysteine + Glycine <=> ADP + Orthophosphate + Glutathione (R00497, EC 6.3.2.3). Catalysed by glutathione synthase: gshB (HRD69_00960).

## Further reactions
* 5-Oxoproline => L-Glutamate. ATP + 5-Oxoproline + 2 H2O <=> ADP + Orthophosphate + L-Glutamate (R00251, EC 3.5.2.9). Catalysed by 5-oxoprolinase (ATP-hydrolysing) subunit A: pxpA (HRD69_11545); 5-oxoprolinase (ATP-hydrolysing) subunit B: pxpB (HRD69_11535); 5-oxoprolinase (ATP-hydrolysing) subunit C: HRD69_11540.
* NADPH + Glutathione disulfide => NADP+ + Glutathione. 2 Glutathione + NADP+ <=> Glutathione disulfide + NADPH + H+ (R00115, EC 1.8.1.7). Catalysed by glutathione reductase (NADPH): gorA (HRD69_06190).
* Glutathione => Glutathione disulfide. Hydrogen peroxide + 2 Glutathione <=> Glutathione disulfide + 2 H2O (R00274, EC 1.11.1.9). Catalysed by glutathione peroxidase: HRD69_16430.
* Glutathione => Cys-Gly + L-Glutamate. Glutathione + H2O <=> Cys-Gly + L-Glutamate (R00494, EC 3.4.19.13). Catalysed by gamma-glutamyltranspeptidase / glutathione hydrolase: ggt (HRD69_10455).
* Cys-Gly => Glycine + L-Cysteine. Cys-Gly + H2O <=> L-Cysteine + Glycine (R00899, EC 3.4.11.1, 3.4.11.2, 3.4.11.23, 3.4.13.-). Catalysed by leucyl aminopeptidase: pepA (HRD69_08280); aminopeptidase N: pepN (HRD69_17870); dipeptidase D: pepD (HRD69_10330); PepB aminopeptidase: pepB (HRD69_19945).
* Glutathione + L-Amino acid => (5-L-Glutamyl)-L-amino acid + Cys-Gly. Glutathione + L-Amino acid <=> Cys-Gly + (5-L-Glutamyl)-L-amino acid (R01262, EC 2.3.2.2). Catalysed by gamma-glutamyltranspeptidase / glutathione hydrolase: ggt.
* RX + Glutathione => R-S-Glutathione. RX + Glutathione <=> Halide + R-S-Glutathione (R03522, EC 2.5.1.18). Catalysed by glutathione S-transferase: HRD69_03415, yfcF (HRD69_14545), gstA (HRD69_16135), HRD69_18320, HRD69_20435.
* R-S-Glutathione => R-S-Cysteinylglycine + L-Glutamate. R-S-Glutathione + H2O <=> R-S-Cysteinylglycine + L-Glutamate (R03916, EC 2.3.2.2). Catalysed by gamma-glutamyltranspeptidase / glutathione hydrolase: ggt.
* R-S-Cysteinylglycine => S-Substituted L-cysteine + Glycine. R-S-Cysteinylglycine + H2O <=> S-Substituted L-cysteine + Glycine (R04951, EC 3.4.11.1, 3.4.11.2, 3.4.11.23, 3.4.13.-). Catalysed by leucyl aminopeptidase: pepA; aminopeptidase N: pepN; dipeptidase D: pepD; PepB aminopeptidase: pepB.
* Glutathione => Glutathione disulfide. 2 Glutathione + ROOH <=> Glutathione disulfide + H2O + ROH (R12578, EC 1.11.1.27). Catalysed by glutathione-dependent peroxiredoxin: HRD69_04665.
* NADP+ => NADPH. Isocitrate + NADP+ <=> 2-Oxoglutarate + CO2 + NADPH + H+ (R00267, EC 1.1.1.42). Catalysed by isocitrate dehydrogenase: icd (HRD69_17135).
* NADP+ => NADPH. 6-Phospho-D-gluconate + NADP+ <=> D-Ribulose 5-phosphate + CO2 + NADPH + H+ (R01528, EC 1.1.1.44). Catalysed by 6-phosphogluconate dehydrogenase: gndA (HRD69_12940).
* NADP+ => NADPH. beta-D-Glucose 6-phosphate + NADP+ <=> D-Glucono-1,5-lactone 6-phosphate + NADPH + H+ (R02736, EC 1.1.1.363, 1.1.1.49). Catalysed by glucose-6-phosphate 1-dehydrogenase: zwf (HRD69_16545).
* L-Ornithine => Putrescine. L-Ornithine <=> Putrescine + CO2 (R00670, EC 4.1.1.17). Catalysed by ornithine decarboxylase: speF (HRD69_01065), speF (HRD69_08135).
* Putrescine => Spermidine. S-Adenosylmethioninamine + Putrescine <=> 5'-Methylthioadenosine + Spermidine (R01920, EC 2.5.1.16). Catalysed by spermidine synthase: speE (HRD69_09300).
* Cadaverine => Aminopropylcadaverine. S-Adenosylmethioninamine + Cadaverine <=> 5'-Methylthioadenosine + Aminopropylcadaverine (R08359, EC 2.5.1.16). Catalysed by spermidine synthase: speE.

## Modules complete in this genome
* Glutathione biosynthesis, glutamate => glutathione (M00118)
